Clusters of the STRING functional association network
Organism: Arachis hypogaea
Each line gives the genes, then the name.

Ahy_B07g087826, Ahy_B05g076131, Ahy_B05g078176, Ahy_B04g073386, Ahy_B04g073381, Ahy_B04g073558, Ahy_B04g073560, Ahy_B04g073557, Ahy_B03g068308, Ahy_B02g061599, Ahy_A07g030998, Ahy_A05g022387, Ahy_A05g025437, Ahy_A04g017760, Ahy_A04g017912 -> Glycosyltransferase family 28 C-terminal domain, and Glucosinolate biosynthesis
Ahy_B07g087826, Ahy_B05g076131, Ahy_B05g078176, Ahy_B04g073386, Ahy_B04g073381, Ahy_B04g073558, Ahy_B04g073560, Ahy_A07g030998, Ahy_A05g022387, Ahy_A05g025437 -> Glucosinolate biosynthesis, and Glycosyltransferase family 28 C-terminal domain
Ahy_B05g076131, Ahy_B05g078176, Ahy_B04g073560, Ahy_A05g022387, Ahy_A05g025437 -> Glucosinolate biosynthesis
Ahy_B10g105679, Ahy_B09g096031, Ahy_B04g073387, Ahy_B03g062369, Ahy_B03g063332, Ahy_B02g057930, Ahy_A10g047519, Ahy_A07g032510 -> Glycosyltransferase family 28 C-terminal domain, and UDP-glucoronosyl and UDP-glucosyl transferase
Ahy_B10g105093, Ahy_B09g099907, Ahy_B08g089863, Ahy_B07g088287, Ahy_A02g005598 -> Mixed, incl. TryX and NRX, thioredoxin domain, and IQ domain-containing protein IQM
Ahy_B10g101189, Ahy_B06g085109, Ahy_B06g085135, Ahy_B06g085154, Ahy_B04g073168, Ahy_B04g073175, Ahy_B04g073176, Ahy_B03g063018, Ahy_B01g055807, Ahy_A10g047662, Ahy_A10g050871, Ahy_A07g036077, Ahy_A06g029067, Ahy_A04g017535, Ahy_A03g011357, Ahy_A02g009525, Ahy_A01g003546 -> UDP-glycosyltransferase family, conserved site, and Response to oomycetes
Ahy_B04g073168, Ahy_A10g050871, Ahy_A07g036077, Ahy_A06g029067, Ahy_A03g011357, Ahy_A02g009525, Ahy_A01g003546 -> UDP-glycosyltransferase family, conserved site
Ahy_B10g101189, Ahy_B06g085109, Ahy_B06g085154, Ahy_B04g073175, Ahy_B04g073176, Ahy_B03g063018, Ahy_B01g055807 -> UDP-glucoronosyl and UDP-glucosyl transferase
Ahy_B10g105521, Ahy_B07g088944, Ahy_B06g084007, Ahy_B03g061783, Ahy_A08g040619, Ahy_A02g009499 -> Anthocyanin biosynthesis, and UDP-glycosyltransferase family, conserved site
Ahy_B10g100990, Ahy_B09g097311, Ahy_B08g093002, Ahy_B06g085578, Ahy_B05g073860, Ahy_B05g078517, Ahy_B04g068945, Ahy_B03g062753, Ahy_B03g063621, Ahy_B03g064334, Ahy_B03g067684, Ahy_B02g058250, Ahy_B01g055813, Ahy_A10g048253, Ahy_A10g051037, Ahy_A08g037721, Ahy_A08g038793, Ahy_A08g039051, Ahy_A07g033172, Ahy_A07g034793, Ahy_A06g030886, Ahy_A05g021866, Ahy_A05g025099, Ahy_A04g017075, Ahy_A03g011081, Ahy_A03g012104, Ahy_A03g016225, Ahy_A03g016438 -> Mixed, incl. Methyltransferase (Class A), and E3 ubiquitin-protein ligase PUB22/23/24-like
A0A444WV82, Ahy_B10g100327, UGT73B4, Ahy_B07g088631, Ahy_B06g082744, Ahy_B06g084975, Ahy_B06g084974, Ahy_B06g086021, Ahy_B03g063017, Ahy_B01g052924, Ahy_B01g052916, Ahy_B01g052897, Ahy_B01g052927, Ahy_B01g052933, Ahy_B01g052931, Ahy_B01g053510, Ahy_B01g055812, Ahy_A10g046793, Ahy_A10g049229, Ahy_A10g049377, Ahy_A09g042486, Ahy_A07g031340, Ahy_A07g031589, Ahy_A06g028372, Ahy_A06g029398, Ahy_A06g029920, Ahy_A06g029922, Ahy_A06g030950, Ahy_A02g005537, Ahy_A02g005538, Ahy_A02g009604, Ahy_A01g000882, Ahy_A01g000883, Ahy_A01g000884, Ahy_A01g003009, Ahy_A01g003553, Ahy_A01g003573, Ahy_A01g003790, Ahy_B10g103085 -> Mixed, incl. Sesquiterpenoid catabolic process, and Regulation of hormone metabolic process
Ahy_B10g100990, Ahy_B09g097311, Ahy_B06g085578, Ahy_B04g068945, Ahy_B03g067684, Ahy_B01g055813, Ahy_A10g051037, Ahy_A08g037721, Ahy_A08g038793, Ahy_A08g039051, Ahy_A07g033172, Ahy_A07g034793, Ahy_A06g030886, Ahy_A04g017075, Ahy_A03g016225, Ahy_A03g016438 -> Mixed, incl. Glycosyl transferase family 2, and Transmembrane amino acid transporter protein
A0A444WV82, Ahy_B10g100327, UGT73B4, Ahy_B07g088631, Ahy_B06g082744, Ahy_B06g084975, Ahy_B06g084974, Ahy_B06g086021, Ahy_B03g063017, Ahy_B01g052924, Ahy_B01g052916, Ahy_B01g052927, Ahy_B01g052933, Ahy_B01g052931, Ahy_B01g053510, Ahy_B01g055812, Ahy_A10g046793, Ahy_A10g049229, Ahy_A10g049377, Ahy_A07g031340, Ahy_A07g031589, Ahy_A06g028372, Ahy_A06g029398, Ahy_A06g029920, Ahy_A06g029922, Ahy_A06g030950, Ahy_A02g005537, Ahy_A02g005538, Ahy_A01g000882, Ahy_A01g000884, Ahy_A01g003009, Ahy_A01g003553, Ahy_A01g003790, Ahy_B10g103085 -> Mixed, incl. Sesquiterpenoid catabolic process, and Regulation of hormone metabolic process
A0A444WV82, Ahy_B10g100327, UGT73B4, Ahy_B07g088631, Ahy_B06g082744, Ahy_B06g084975, Ahy_B06g084974, Ahy_B06g086021, Ahy_B03g063017, Ahy_B01g052924, Ahy_B01g052916, Ahy_B01g052933, Ahy_B01g053510, Ahy_A10g046793, Ahy_A10g049229, Ahy_A10g049377, Ahy_A07g031340, Ahy_A07g031589, Ahy_A06g028372, Ahy_A06g029920, Ahy_A06g029922, Ahy_A06g030950, Ahy_A02g005537, Ahy_A02g005538, Ahy_A01g000884, Ahy_A01g003009, Ahy_A01g003553, Ahy_A01g003790, Ahy_B10g103085 -> Mixed, incl. Sesquiterpenoid catabolic process, and Regulation of hormone metabolic process
A0A444WV82, Ahy_B10g100327, UGT73B4, Ahy_B06g082744, Ahy_B06g084975, Ahy_B06g084974, Ahy_B06g086021, Ahy_B01g052924, Ahy_B01g053510, Ahy_A10g046793, Ahy_A10g049229, Ahy_A10g049377, Ahy_A07g031340, Ahy_A07g031589, Ahy_A06g028372, Ahy_A06g029920, Ahy_A06g029922, Ahy_A06g030950, Ahy_A02g005537, Ahy_A02g005538, Ahy_A01g000884, Ahy_A01g003009, Ahy_A01g003790, Ahy_B10g103085 -> Sesquiterpenoid catabolic process, and Carotenoid biosynthesis
A0A444WV82, Ahy_B10g100327, UGT73B4, Ahy_B06g084975, Ahy_B06g084974, Ahy_B06g086021, Ahy_B01g053510, Ahy_A10g046793, Ahy_A10g049229, Ahy_A10g049377, Ahy_A07g031589, Ahy_A06g029920, Ahy_A06g029922, Ahy_A06g030950, Ahy_A02g005537, Ahy_A01g003009, Ahy_A01g003790, Ahy_B10g103085 -> (+)-Abscisic acid 8-hydroxylase activity, and Carotenoid biosynthesis
Ahy_B10g100327, Ahy_B06g084975, Ahy_B06g084974, Ahy_B06g086021, Ahy_A10g046793, Ahy_A10g049229, Ahy_A10g049377, Ahy_A07g031589, Ahy_A06g029920, Ahy_A06g029922, Ahy_A06g030950, Ahy_A01g003790, Ahy_B10g103085 -> Mixed, incl. (+)-Abscisic acid 8-hydroxylase activity, and [2Fe-2S]-binding
Ahy_B06g086021, Ahy_A10g046793, Ahy_A10g049377, Ahy_A07g031589, Ahy_A06g029920, Ahy_A06g029922 -> Sesquiterpenoid catabolic process, and [2Fe-2S]-binding
Ahy_B10g100990, Ahy_B06g085578, Ahy_B04g068945, Ahy_B03g067684, Ahy_A08g037721, Ahy_A08g038793, Ahy_A07g033172, Ahy_A03g016225 -> Mixed, incl. Glycosyl transferase family 2, and Leucine-rich repeat - CC (cysteine-containing) subfamily
Ahy_B10g100327, Ahy_B06g084975, Ahy_A10g049229, Ahy_A06g030950, Ahy_A01g003790 -> (+)-Abscisic acid 8-hydroxylase activity, and Carotenoid biosynthesis
UGT, Ahy_B10g101125, Ahy_B10g103188, Ahy_B08g093209, Ahy_B08g093217, Ahy_B05g078725, Ahy_B04g073374, Ahy_B03g061779, Ahy_B03g062856, Ahy_B03g062857, Ahy_B03g066721, Ahy_B03g068756, Ahy_B03g068753, Ahy_B03g068750, Ahy_B02g057357, Ahy_B02g061034, Ahy_B01g052495, Ahy_A09g045588, Ahy_A06g029692, Ahy_A03g015159, Ahy_A02g005540, Ahy_A02g006893 -> Mixed, incl. Anthocyanin biosynthesis, and Anthocyanin-containing compound biosynthetic process
UGT, Ahy_B10g101125, Ahy_B10g103188, Ahy_B08g093209, Ahy_B08g093217, Ahy_B04g073374, Ahy_B03g061779, Ahy_B03g062857, Ahy_B03g066721, Ahy_B03g068756, Ahy_B03g068753, Ahy_B03g068750, Ahy_B02g061034, Ahy_B01g052495, Ahy_A06g029692, Ahy_A03g015159, Ahy_A02g006893 -> Anthocyanin biosynthesis, and Anthocyanin-containing compound biosynthetic process
UGT, Ahy_B10g101125, Ahy_B08g093209, Ahy_B08g093217, Ahy_B03g061779, Ahy_B03g066721, Ahy_B03g068756, Ahy_B03g068753, Ahy_B03g068750, Ahy_B02g061034, Ahy_A03g015159, Ahy_A02g006893 -> Anthocyanin biosynthesis, and Anthocyanin-containing compound biosynthetic process
UGT, Ahy_B08g093209, Ahy_B03g061779, Ahy_B03g066721, Ahy_B03g068750, Ahy_A03g015159 -> Anthocyanin biosynthesis, and Anthocyanin-containing compound biosynthetic process
Ahy_B10g105519, Ahy_B07g087568, Ahy_B05g075147, Ahy_B05g076789, Ahy_B03g062230, Ahy_B03g066455, Ahy_B03g067311, Ahy_B02g057914, Ahy_B02g057952, Ahy_B02g057912, Ahy_A10g047661, Ahy_A06g030051, Ahy_A05g023945, Ahy_A04g017633, Ahy_A03g010575, Ahy_A02g006453, Ahy_A02g009513, Ahy_A02g009745, Ahy_A02g009744 -> UDP-glycosyltransferase family, conserved site, and Flavone metabolic process
Ahy_B10g105519, Ahy_B07g087568, Ahy_B05g076789, Ahy_B03g062230, Ahy_B03g066455, Ahy_B03g067311, Ahy_B02g057914, Ahy_B02g057952, Ahy_B02g057912, Ahy_A10g047661, Ahy_A06g030051, Ahy_A05g023945, Ahy_A03g010575, Ahy_A02g009513 -> Flavone metabolic process, and UDP-glycosyltransferase family, conserved site
Ahy_B03g066455, Ahy_B02g057914, Ahy_A10g047661, Ahy_A06g030051, Ahy_A03g010575 -> Flavone metabolic process, and UDP-glycosyltransferase family, conserved site
Ahy_B07g087568, Ahy_B05g076789, Ahy_B03g067311, Ahy_B02g057952, Ahy_B02g057912, Ahy_A05g023945 -> Flavonol metabolic process, and UDP-glycosyltransferase family, conserved site
Ahy_B10g105684, Ahy_B07g086875, Ahy_B04g073169, Ahy_B04g073171, Ahy_B04g073250, Ahy_B01g051711, Ahy_A09g045256, Ahy_A08g039992, Ahy_A04g017756, Ahy_A04g017748, Ahy_A04g017898, Ahy_A01g004330 -> Glycosyltransferase family 28 C-terminal domain, and UDP-glucoronosyl and UDP-glucosyl transferase
Ahy_B10g105684, Ahy_B04g073169, Ahy_B04g073171, Ahy_B01g051711, Ahy_A09g045256, Ahy_A08g039992, Ahy_A04g017748 -> Mixed, incl. Anthocyanin-containing compound biosynthetic process, and Glycosyltransferase family 28 C-terminal domain
Ahy_B07g086875, Ahy_B04g073250, Ahy_A04g017756, Ahy_A04g017898, Ahy_A01g004330 -> Glycosyltransferase family 28 C-terminal domain, and UDP-glycosyltransferase family, conserved site
Ahy_B05g077196, Ahy_B04g073174, Ahy_B04g073173, Ahy_A05g024459, Ahy_A05g024454 -> UDP-glucoronosyl and UDP-glucosyl transferase
Ahy_B08g093731, Ahy_B06g085079, Ahy_A08g039642, Ahy_A06g029983, Ahy_A04g017757 -> Peroxidase, active site, and UDP-glycosyltransferase family, conserved site
Ahy_B10g101298, Ahy_B10g103260, Ahy_B09g098416, Ahy_B08g093212, Ahy_B08g093206, Ahy_B08g093205, Ahy_B05g079614, Ahy_B03g068561, Ahy_B02g057372, Ahy_A03g016933, Ahy_A02g009813 -> Anthocyanin-containing compound biosynthetic process, and UDP-glucoronosyl and UDP-glucosyl transferase
Ahy_B10g101298, Ahy_B09g098416, Ahy_B08g093212, Ahy_B08g093206, Ahy_B05g079614, Ahy_B02g057372 -> Anthocyanin-containing compound biosynthetic process, and UDP-glucoronosyl and UDP-glucosyl transferase
Ahy_B10g103260, Ahy_B08g093205, Ahy_B03g068561, Ahy_A03g016933, Ahy_A02g009813 -> Anthocyanin-containing compound biosynthetic process, and UDP-glycosyltransferase family, conserved site
Ahy_B04g070681, Ahy_B02g057948, Ahy_A06g030012, Ahy_A06g030019, Ahy_A04g020493 -> Xenobiotic catabolic process
A0A444WTF1, Ahy_B03g066722, Ahy_B02g057903, Ahy_B02g058869, Ahy_B01g052492 -> UDP-glucoronosyl and UDP-glucosyl transferase
A0A444WRJ8, Ahy_B06g086149, Ahy_B05g077056, Ahy_B05g079294, Ahy_B03g068075, Ahy_B03g068079, Ahy_B03g068083, Ahy_B03g068084, Ahy_B03g068077, Ahy_B03g068086, Ahy_B03g068085, Ahy_B01g052447, Ahy_A05g024148, Ahy_A03g016312, Ahy_A03g016313, Ahy_A03g016506 -> SAM dependent carboxyl methyltransferase
A0A444WRJ8, Ahy_B06g086149, Ahy_B05g079294, Ahy_B03g068079, Ahy_B03g068084, Ahy_B03g068077, Ahy_B03g068085, Ahy_B01g052447, Ahy_A05g024148, Ahy_A03g016313, Ahy_A03g016506 -> SAM dependent carboxyl methyltransferase
